A KEGG organism pathway
Organism: Mycobacterium tuberculosis H37Rv (Prokaryotes > Bacteria > Actinomycetota > Mycobacterium)
The steps and any description are KEGG's general ones. This genome's genes are matched to them by orthology.

Reaction sequence 1:
Step 1: L-Aspartate => 4-Phospho-L-aspartate. ATP + L-Aspartate <=> ADP + 4-Phospho-L-aspartate (R00480, EC 2.7.2.4). Catalysed by aspartate kinase: ask (Rv3709c).
Step 2: 4-Phospho-L-aspartate => L-Aspartate 4-semialdehyde. L-Aspartate 4-semialdehyde + Orthophosphate + NADP+ <=> 4-Phospho-L-aspartate + NADPH + H+ (R02291, EC 1.2.1.11). Catalysed by aspartate-semialdehyde dehydrogenase: asd (Rv3708c).
Step 3: L-Aspartate 4-semialdehyde => (2S,4S)-4-Hydroxy-2,3,4,5-tetrahydrodipicolinate. L-Aspartate 4-semialdehyde + Pyruvate <=> (2S,4S)-4-Hydroxy-2,3,4,5-tetrahydrodipicolinate + H2O (R10147, EC 4.3.3.7). Catalysed by 4-hydroxy-tetrahydrodipicolinate synthase: dapA (Rv2753c).
Step 4: (2S,4S)-4-Hydroxy-2,3,4,5-tetrahydrodipicolinate => 2,3,4,5-Tetrahydrodipicolinate. 2,3,4,5-Tetrahydrodipicolinate + NAD+ + H2O <=> (2S,4S)-4-Hydroxy-2,3,4,5-tetrahydrodipicolinate + NADH + H+ (R04198, EC 1.17.1.8). Catalysed by 4-hydroxy-tetrahydrodipicolinate reductase: dapB (Rv2773c). Alternatively: 2,3,4,5-Tetrahydrodipicolinate + NADP+ + H2O <=> (2S,4S)-4-Hydroxy-2,3,4,5-tetrahydrodipicolinate + NADPH + H+ (R04199, EC 1.17.1.8). Catalysed by 4-hydroxy-tetrahydrodipicolinate reductase: dapB.
Step 5: 2,3,4,5-Tetrahydrodipicolinate => N-Succinyl-2-L-amino-6-oxoheptanedioate. Succinyl-CoA + 2,3,4,5-Tetrahydrodipicolinate + H2O <=> CoA + N-Succinyl-2-L-amino-6-oxoheptanedioate (R04365, EC 2.3.1.117). Catalysed by 2,3,4,5-tetrahydropyridine-2,6-dicarboxylate N-succinyltransferase: dapD (Rv1201c).
Step 6: N-Succinyl-2-L-amino-6-oxoheptanedioate <=> N-Succinyl-LL-2,6-diaminoheptanedioate. N-Succinyl-LL-2,6-diaminoheptanedioate + 2-Oxoglutarate <=> N-Succinyl-2-L-amino-6-oxoheptanedioate + L-Glutamate (R04475, EC 2.6.1.17). Catalysed by acetylornithine/N-succinyldiaminopimelate aminotransferase: argD (Rv1655); N-succinyldiaminopimelate aminotransferase: dapC (Rv0858c).
Step 7: N-Succinyl-LL-2,6-diaminoheptanedioate => LL-2,6-Diaminoheptanedioate. N-Succinyl-LL-2,6-diaminoheptanedioate + H2O <=> Succinate + LL-2,6-Diaminoheptanedioate (R02734, EC 3.5.1.18). Catalysed by succinyl-diaminopimelate desuccinylase: dapE (Rv1202).
Step 8: LL-2,6-Diaminoheptanedioate <=> meso-2,6-Diaminoheptanedioate (R02735, EC 5.1.1.7). Catalysed by diaminopimelate epimerase: dapF (Rv2726c).
Step 9: meso-2,6-Diaminoheptanedioate => L-Lysine. meso-2,6-Diaminoheptanedioate <=> L-Lysine + CO2 (R00451, EC 4.1.1.20). Catalysed by diaminopimelate decarboxylase: lysA (Rv1293).

Further reactions:
* meso-2,6-Diaminoheptanedioate => UDP-N-acetylmuramoyl-L-alanyl-gamma-D-glutamyl-meso-2,6-diaminopimelate. ATP + UDP-N-acetylmuramoyl-L-alanyl-D-glutamate + meso-2,6-Diaminoheptanedioate <=> ADP + Orthophosphate + UDP-N-acetylmuramoyl-L-alanyl-gamma-D-glutamyl-meso-2,6-diaminopimelate (R02788, EC 6.3.2.13). Catalysed by UDP-N-acetylmuramoyl-L-alanyl-D-glutamate--2,6-diaminopimelate ligase: murE (Rv2158c).
* UDP-N-acetylmuramoyl-L-alanyl-gamma-D-glutamyl-meso-2,6-diaminopimelate => UDP-N-acetylmuramoyl-L-alanyl-D-glutamyl-6-carboxy-L-lysyl-D-alanyl-D-alanine. ATP + UDP-N-acetylmuramoyl-L-alanyl-gamma-D-glutamyl-meso-2,6-diaminopimelate + D-Alanyl-D-alanine <=> ADP + Orthophosphate + UDP-N-acetylmuramoyl-L-alanyl-D-glutamyl-6-carboxy-L-lysyl-D-alanyl-D-alanine (R04617, EC 6.3.2.10). Catalysed by UDP-N-acetylmuramoyl-tripeptide--D-alanyl-D-alanine ligase: murF (Rv2157c).
* L-Homoserine <=> L-Aspartate 4-semialdehyde. L-Homoserine + NAD+ <=> L-Aspartate 4-semialdehyde + NADH + H+ (R01773, EC 1.1.1.3). Catalysed by homoserine dehydrogenase: thrA (Rv1294).
* L-Homoserine <=> L-Aspartate 4-semialdehyde. L-Homoserine + NADP+ <=> L-Aspartate 4-semialdehyde + NADPH + H+ (R01775, EC 1.1.1.3). Catalysed by homoserine dehydrogenase: thrA.

Compounds on the reference map, across all species:
Acetyl-CoA; 2-Oxoglutarate; L-Lysine; L-Aspartate; L-Homoserine; 2-Oxoadipate; L-Aspartate 4-semialdehyde; N6-(L-1,3-Dicarboxypropyl)-L-lysine; LL-2,6-Diaminoheptanedioate; meso-2,6-Diaminoheptanedioate; L-2-Aminoadipate; (R)-2-Hydroxybutane-1,2,4-tricarboxylate; 4-Phospho-L-aspartate; L-2-Amino-6-oxoheptanedioate; 2,3,4,5-Tetrahydrodipicolinate; (Z)-But-1-ene-1,2,4-tricarboxylate; L-2-Aminoadipate 6-semialdehyde; N6-Acetyl-LL-2,6-diaminoheptanedioate; N-Succinyl-LL-2,6-diaminoheptanedioate; N-Succinyl-2-L-amino-6-oxoheptanedioate; UDP-N-acetylmuramoyl-L-alanyl-gamma-D-glutamyl-meso-2,6-diaminopimelate; UDP-N-acetylmuramoyl-L-alanyl-D-glutamyl-6-carboxy-L-lysyl-D-alanyl-D-alanine; alpha-Aminoadipoyl-S-acyl enzyme; N-Acetyl-L-2-amino-6-oxopimelate; L-2-Aminoadipate adenylate; Homoisocitrate; L-Pyrrolysine; LysW-gamma-L-alpha-aminoadipate; LysW-gamma-L-alpha-aminoadipyl 6-phosphate; LysW-gamma-L-alpha-aminoadipate 6-semialdehyde; LysW-gamma-L-lysine; (2S,4S)-4-Hydroxy-2,3,4,5-tetrahydrodipicolinate; (2R,3R)-3-Methylornithine; (2R,3R)-3-Methylornithinyl-N6-lysine; (2R,3R)-3-Methylglutamyl-5-semialdehyde-N6-lysine

The pathway described above: Lysine biosynthesis - Mycobacterium tuberculosis H37Rv
KEGG pathway mtu00300
Class: Metabolism > Amino acid metabolism

Modules complete in this genome:
* Lysine biosynthesis, succinyl-DAP pathway, aspartate => lysine (M00016)

Related pathways:
* Glycolysis / Gluconeogenesis; Citrate cycle (TCA cycle); Alanine, aspartate and glutamate metabolism; Glycine, serine and threonine metabolism; Lysine degradation; Peptidoglycan biosynthesis; Pyruvate metabolism

References:
* Ledwidge R and Blanchard JS. The dual biosynthetic capability of N-acetylornithine aminotransferase in arginine and lysine biosynthesis. Biochemistry 38:3019-3024 (1999) doi:10.1021/bi982574a
* Fuchs TM et al. Characterization of a bordetella pertussis diaminopimelate (DAP) biosynthesis locus identifies dapC, a novel gene coding for an N-succinyl-L,L-DAP aminotransferase. J Bacteriol 182:3626-3631 (2000) doi:10.1128/JB.182.13.3626-3631.2000
* Zabriskie TM and Jackson MD. Lysine biosynthesis and metabolism in fungi. Nat Prod Rep 17:85-97 (2000) doi:10.1039/A801345D
* Rodionov DA et al. Regulation of lysine biosynthesis and transport genes in bacteria: yet another RNA riboswitch? Nucleic Acids Res 31:6748-57 (2003) doi:10.1093/nar/gkg900
* Velasco AM et al. Molecular evolution of the lysine biosynthetic pathways. J Mol Evol 55:445-59 (2002) doi:10.1007/s00239-002-2340-2
* Miyazaki T et al. alpha-Aminoadipate aminotransferase from an extremely thermophilic bacterium, Thermus thermophilus. Microbiology 150:2327-34 (2004) doi:10.1099/mic.0.27037-0
* Goh DL et al. Characterization of the human gene encoding alpha-aminoadipate aminotransferase (AADAT). Mol Genet Metab 76:172-80 (2002) doi:10.1016/S1096-7192(02)00037-9
* Nishiyama M. [Novel lysine biosynthesis: a key to elucidate evolution of metabolic and biosynthetic pathways] Tanpakushitsu Kakusan Koso 49:758-63 (2004)
* Nishida H et al. A prokaryotic gene cluster involved in synthesis of lysine through the amino adipate pathway: a key to the evolution of amino acid biosynthesis. Genome Res 9:1175-83 (1999) doi:10.1101/gr.9.12.1175
* Sakai H et al. Crystal structure of a lysine biosynthesis enzyme, LysX, from Thermus thermophilus HB8. J Mol Biol 332:729-40 (2003) doi:10.1016/S0022-2836(03)00946-X
* Hudson AO et al. An LL-diaminopimelate aminotransferase defines a novel variant of the lysine biosynthesis pathway in plants. Plant Physiol 140:292-301 (2006) doi:10.1104/pp.105.072629
* Horie A et al. Discovery of proteinaceous N-modification in lysine biosynthesis of Thermus thermophilus. Nat Chem Biol 5:673-9 (2009) doi:10.1038/nchembio.198
* Dairi T et al. Convergent strategies in biosynthesis. Nat Prod Rep 28:1054-86 (2011) doi:10.1039/c0np00047g
* Gaston MA et al. Functional context, biosynthesis, and genetic encoding of pyrrolysine. Curr Opin Microbiol 14:342-9 (2011) doi:10.1016/j.mib.2011.04.001
